Organism: Triticum dicoccoides
Source: MapMan bin assignment (PLAZA 5.0)

Genes assigned to this bin (5):
TRIDC3AG009750, TRIDC3BG013470, LOC119315131, LOC119357717, TRIDC1BG001070

MapMan bin: Vesicle trafficking > endocytic trafficking > ESCRT-mediated sorting > ESCRT-III complex > associated component VPS60
Identifier: 22.4.1.3.6
Parent bin: Vesicle trafficking > endocytic trafficking > ESCRT-mediated sorting > ESCRT-III complex
